MapMan bin: Coenzyme metabolism > iron-sulfur cluster assembly machinery > plastidial SUF system > assembly phase > SUF-SE sulfur transfer complex
Species: Davidia involucrata
Database: MapMan bin assignment (PLAZA 5.0)
Identifier: 7.11.1.1.2
Parent bin: Coenzyme metabolism > iron-sulfur cluster assembly machinery > plastidial SUF system > assembly phase
Child terms with annotated genes: Coenzyme metabolism > iron-sulfur cluster assembly machinery > plastidial SUF system > assembly phase > SUF-SE sulfur transfer complex > cysteine desulfurase component NFS2 (1); Coenzyme metabolism > iron-sulfur cluster assembly machinery > plastidial SUF system > assembly phase > SUF-SE sulfur transfer complex > component SUF-E1 (1); Coenzyme metabolism > iron-sulfur cluster assembly machinery > plastidial SUF system > assembly phase > SUF-SE sulfur transfer complex > cysteine desulfurase activator component SUF-E2/3 (3)

Coenzyme metabolism > iron-sulfur cluster assembly machinery > plastidial SUF system > assembly phase > SUF-SE sulfur transfer complex > cysteine desulfurase component NFS2 (1):
Dinv24609

Coenzyme metabolism > iron-sulfur cluster assembly machinery > plastidial SUF system > assembly phase > SUF-SE sulfur transfer complex > component SUF-E1 (1):
Dinv15450

Coenzyme metabolism > iron-sulfur cluster assembly machinery > plastidial SUF system > assembly phase > SUF-SE sulfur transfer complex > cysteine desulfurase activator component SUF-E2/3 (3):
Dinv14736, Dinv15211, Dinv20591
